A KEGG organism pathway
Organism: Rhipicephalus microplus (southern cattle tick) (Eukaryotes > Animals > other Arthropods > Chelicerates)
The steps and any description are KEGG's general ones. This genome's genes are matched to them by orthology.

Genes:
* 119169326: LOW QUALITY PROTEIN: beta-galactosidase-like [K12309; EC 3.2.1.23]
* 119180722: beta-galactosidase-1-like protein [K12309; EC 3.2.1.23]
* 119181029: beta-galactosidase-like [K12309; EC 3.2.1.23]
* 119181500: beta-galactosidase-like [K12309; EC 3.2.1.23]
* 119181817: beta-galactosidase-1-like protein [K12309; EC 3.2.1.23]
* 119181818: beta-galactosidase-1-like protein [K12309; EC 3.2.1.23]
* 119181847: beta-galactosidase-like [K12309; EC 3.2.1.23]
* 119181848: beta-galactosidase-like [K12309; EC 3.2.1.23]
* 119181849: beta-galactosidase-like [K12309; EC 3.2.1.23]
* 119181850: beta-galactosidase-like [K12309; EC 3.2.1.23]
* 119181852: beta-galactosidase-like [K12309; EC 3.2.1.23]
* 119181853: beta-galactosidase-like [K12309; EC 3.2.1.23]
* 119181854: beta-galactosidase-like [K12309; EC 3.2.1.23]
* 119185072: beta-galactosidase-1-like protein [K12309; EC 3.2.1.23]
* 119177885: LOW QUALITY PROTEIN: beta-galactosidase-like [K12309; EC 3.2.1.23]
* 119173641: beta-hexosaminidase subunit beta-like [K12373; EC 3.2.1.52]
* 119166687: beta-hexosaminidase subunit alpha-like [K12373; EC 3.2.1.52]
* 119176953: beta-hexosaminidase subunit alpha-like isoform X1 [K12373; EC 3.2.1.52]
* 119178234: beta-hexosaminidase subunit alpha-like [K12373; EC 3.2.1.52]
* 119178235: beta-hexosaminidase subunit alpha-like isoform X1 [K12373; EC 3.2.1.52]
* 119167801: beta-hexosaminidase subunit alpha-like [K12373; EC 3.2.1.52]
* 119169501: hexosaminidase D-like [K14459; EC 3.2.1.52]
* 119170400: hexosaminidase D-like isoform X1 [K14459; EC 3.2.1.52]
* 119175931: hexosaminidase D-like isoform X1 [K14459; EC 3.2.1.52]
* 119175956: hexosaminidase D-like [K14459; EC 3.2.1.52]
* 119172976: alpha-mannosidase 2C1-like [K01191; EC 3.2.1.24]
* alpha-Man-IIb (119176862): LOW QUALITY PROTEIN: alpha-mannosidase 2x-like [K01191; EC 3.2.1.24]
* 119169884: LOW QUALITY PROTEIN: lysosomal alpha-mannosidase-like [K12311; EC 3.2.1.24]
* 119185729: uncharacterized protein LOC119185729 [K12311; EC 3.2.1.24]
* 119161161: lysosomal alpha-mannosidase-like isoform X1 [K12311; EC 3.2.1.24]
* 119162236: lysosomal alpha-mannosidase-like [K12311; EC 3.2.1.24]
* 119162237: lysosomal alpha-mannosidase-like [K12311; EC 3.2.1.24]
* 119164865: lysosomal alpha-mannosidase-like [K12311; EC 3.2.1.24]
* 119179433: lysosomal alpha-mannosidase-like [K12311; EC 3.2.1.24]
* 119179438: lysosomal alpha-mannosidase-like [K12311; EC 3.2.1.24]
* 119172191: beta-mannosidase-like [K01192; EC 3.2.1.25]
* 119172780: LOW QUALITY PROTEIN: beta-mannosidase-like [K01192; EC 3.2.1.25]
* 119172781: beta-mannosidase-like [K01192; EC 3.2.1.25]
* 119172804: beta-mannosidase-like [K01192; EC 3.2.1.25]
* 119172805: beta-mannosidase-like [K01192; EC 3.2.1.25]
* 119180004: cytosolic endo-beta-N-acetylglucosaminidase-like [K01227; EC 3.2.1.96]
* 119179276: cytosolic endo-beta-N-acetylglucosaminidase-like [K01227; EC 3.2.1.96]
* 119179277: cytosolic endo-beta-N-acetylglucosaminidase-like [K01227; EC 3.2.1.96]
* 119179745: cytosolic endo-beta-N-acetylglucosaminidase-like [K01227; EC 3.2.1.96]
* 119180964: tissue alpha-L-fucosidase-like [K01206; EC 3.2.1.51]
* 119171750: alpha-L-fucosidase-like [K01206; EC 3.2.1.51]
* 119171761: tissue alpha-L-fucosidase-like [K01206; EC 3.2.1.51]
* 119182105: alpha-L-fucosidase-like [K01206; EC 3.2.1.51]
* 119178279: alpha-L-fucosidase-like [K01206; EC 3.2.1.51]
* 119178569: tissue alpha-L-fucosidase-like [K01206; EC 3.2.1.51]
* 119179244: alpha-L-fucosidase-like [K01206; EC 3.2.1.51]
* 119169088: N(4)-(Beta-N-acetylglucosaminyl)-L-asparaginase- like isoform X1 [K01444; EC 3.5.1.26]
* 119159563: lysosomal acid glucosylceramidase-like [K01201; EC 3.2.1.45]
* 119159564: lysosomal acid glucosylceramidase-like [K01201; EC 3.2.1.45]
* 119159565: lysosomal acid glucosylceramidase-like [K01201; EC 3.2.1.45]
* 119159566: lysosomal acid glucosylceramidase-like [K01201; EC 3.2.1.45]
* 119172033: lysosomal acid glucosylceramidase-like [K01201; EC 3.2.1.45]
* 119166649: lysosomal acid glucosylceramidase-like [K01201; EC 3.2.1.45]
* 119166655: putative glucosylceramidase 4 [K01201; EC 3.2.1.45]
* 119166666: lysosomal acid glucosylceramidase-like [K01201; EC 3.2.1.45]

The pathway described above: Other glycan degradation - Rhipicephalus microplus (southern cattle tick)
KEGG pathway rmp00511
Class: Metabolism > Glycan biosynthesis and metabolism
